L-tryptophan biosynthesis in Nonomuraea montanisoli

Class: Amino-acid biosynthesis. Proteins placed by automatic annotation (unreviewed entries).

Sub-pathway: L-tryptophan from chorismate
Step 1 of 5: anthranilate synthase (EC 4.1.3.27). Genes: HTZ77_15720 (A0A7Y6I701)
  chorismate + L-glutamine = anthranilate + pyruvate + L-glutamate + H(+) [RHEA:21732]
Step 2 of 5: anthranilate phosphoribosyltransferase (EC 2.4.2.18). Genes: trpD (HTZ77_08200, A0A7Y6I5A9), trpD (HTZ77_28375, A0A7Y6ID35)
  N-(5-phospho-beta-D-ribosyl)anthranilate + diphosphate = 5-phospho-alpha-D-ribose 1-diphosphate + anthranilate [RHEA:11768]
Step 3 of 5: phosphoribosylanthranilate isomerase (EC 5.3.1.24). Genes: trpF (HTZ77_15810, A0A7Y6I9K7)
  N-(5-phospho-beta-D-ribosyl)anthranilate = 1-(2-carboxyphenylamino)-1-deoxy-D-ribulose 5-phosphate [RHEA:21540]
Step 4 of 5: indole-3-glycerol-phosphate synthase (EC 4.1.1.48). Genes: trpC (HTZ77_06965, A0A7Y6I490)
  1-(2-carboxyphenylamino)-1-deoxy-D-ribulose 5-phosphate + H(+) = (1S,2R)-1-C-(indol-3-yl)glycerol 3-phosphate + CO2 + H2O [RHEA:23476]
Step 5 of 5: tryptophan synthase (EC 4.2.1.20). Genes: trpA (HTZ77_00045, A0A7Y6I179), trpB (HTZ77_00050, A0A7Y6I2B6), trpB (HTZ77_31240, A0A7Y6IFI4), trpB (HTZ77_06960, A0A7Y6M2A2), trpA (HTZ77_06955, A0A7Y6M2H0)
  (1S,2R)-1-C-(indol-3-yl)glycerol 3-phosphate + L-serine = D-glyceraldehyde 3-phosphate + L-tryptophan + H2O [RHEA:10532]
